Menaquinone biosynthesis in Acinetobacter pittii PHEA-2

Class: Quinol/quinone metabolism. Proteins placed by automatic annotation (unreviewed entries).

Sub-pathway: menaquinol from 1,4-dihydroxy-2-naphthoate
Step 2 of 2: demethylmenaquinone methyltransferase (EC 2.1.1.163); 2-methoxy-6-polyprenyl-1,4-benzoquinol methylase (EC 2.1.1.201). Genes: ubiE (BDGL_003261, F0KLD0)
  a 2-demethylmenaquinol + S-adenosyl-L-methionine = a menaquinol + S-adenosyl-L-homocysteine + H(+) [RHEA:42640]
  a 2-methoxy-6-(all-trans-polyprenyl)benzene-1,4-diol + S-adenosyl-L-methionine = a 5-methoxy-2-methyl-3-(all-trans-polyprenyl)benzene-1,4-diol + S-adenosyl-L-homocysteine + H(+) [RHEA:28286]
